Glycolysis in Aureimonas pseudogalii

Class: Carbohydrate degradation. Proteins placed by automatic annotation (unreviewed entries).

Sub-pathway: D-glyceraldehyde 3-phosphate and glycerone phosphate from D-glucose
Step 2 of 4: glucose-6-phosphate isomerase (EC 5.3.1.9). Genes: pgi (GGR04_000436, A0A7W6EDD4)
  alpha-D-glucose 6-phosphate = beta-D-fructose 6-phosphate [RHEA:11816]
Step 4 of 4: fructose-bisphosphate aldolase (EC 4.1.2.13). Genes: GGR04_001791 (A0A7W6H4B6)
  beta-D-fructose 1,6-bisphosphate = D-glyceraldehyde 3-phosphate + dihydroxyacetone phosphate [RHEA:14729]

Sub-pathway: D-glyceraldehyde 3-phosphate from glycerone phosphate
Step 1 of 1: triose-phosphate isomerase (EC 5.3.1.1). Genes: GGR04_001792 (A0A7W6H4S0), tpiA (GGR04_002526, A0A7W6H509)
  D-glyceraldehyde 3-phosphate = dihydroxyacetone phosphate [RHEA:18585]

Sub-pathway: pyruvate from D-glyceraldehyde 3-phosphate
Step 2 of 5: phosphoglycerate kinase (EC 2.7.2.3). Genes: pgk (GGR04_003166, A0A7W6MKY1)
  (2R)-3-phosphoglycerate + ATP = (2R)-3-phospho-glyceroyl phosphate + ADP [RHEA:14801]
Step 3 of 5: phosphoglycerate mutase (2,3-diphosphoglycerate-dependent) (EC 5.4.2.11); phosphoglycerate mutase (2,3-diphosphoglycerate-independent) (EC 5.4.2.12). Genes: gpmA (GGR04_003888, A0A7W6H7F8)
  (2R)-2-phosphoglycerate = (2R)-3-phosphoglycerate [RHEA:15901]
Step 4 of 5: phosphopyruvate hydratase (EC 4.2.1.11). Genes: eno (GGR04_002521, A0A7W6H512)
  (2R)-2-phosphoglycerate = phosphoenolpyruvate + H2O [RHEA:10164]
Step 5 of 5: pyruvate kinase (EC 2.7.1.40). Genes: GGR04_001292 (A0A7W6H2Y0)
  pyruvate + ATP = phosphoenolpyruvate + ADP + H(+) [RHEA:18157]
